# Thhalv10025867m.g targets (part 1 of 4)

Organism: Eutrema salsugineum
Source: PlantRegMap
Method: promoter scan with the factor's binding motif, no further support

Genes with the motif in their promoter (5400):
Thhalv10000002m.g Thhalv10000004m.g Thhalv10000008m.g Thhalv10000009m.g Thhalv10000025m.g Thhalv10000031m.g Thhalv10000036m.g Thhalv10000049m.g Thhalv10000051m.g Thhalv10000052m.g Thhalv10000057m.g Thhalv10000062m.g Thhalv10000063m.g Thhalv10000073m.g Thhalv10000074m.g Thhalv10000078m.g Thhalv10000084m.g Thhalv10000091m.g Thhalv10000093m.g Thhalv10000099m.g Thhalv10000100m.g Thhalv10000102m.g Thhalv10000116m.g Thhalv10000122m.g Thhalv10000125m.g
Thhalv10000132m.g Thhalv10000135m.g Thhalv10000141m.g Thhalv10000147m.g Thhalv10000151m.g Thhalv10000152m.g Thhalv10000153m.g Thhalv10000160m.g Thhalv10000165m.g Thhalv10000176m.g Thhalv10000182m.g Thhalv10000192m.g Thhalv10000195m.g Thhalv10000200m.g Thhalv10000202m.g Thhalv10000203m.g Thhalv10000208m.g Thhalv10000217m.g Thhalv10000219m.g Thhalv10000222m.g Thhalv10000225m.g Thhalv10000231m.g Thhalv10000235m.g Thhalv10000236m.g Thhalv10000240m.g
Thhalv10000245m.g Thhalv10000258m.g Thhalv10000263m.g Thhalv10000267m.g Thhalv10000273m.g Thhalv10000277m.g Thhalv10000286m.g Thhalv10000293m.g Thhalv10000299m.g Thhalv10000301m.g Thhalv10000310m.g Thhalv10000315m.g Thhalv10000316m.g Thhalv10000319m.g Thhalv10000326m.g Thhalv10000332m.g Thhalv10000334m.g Thhalv10000336m.g Thhalv10000339m.g Thhalv10000345m.g Thhalv10000355m.g Thhalv10000363m.g Thhalv10000369m.g Thhalv10000375m.g Thhalv10000380m.g
Thhalv10000384m.g Thhalv10000390m.g Thhalv10000394m.g Thhalv10000395m.g Thhalv10000396m.g Thhalv10000397m.g Thhalv10000415m.g Thhalv10000421m.g Thhalv10000423m.g Thhalv10000426m.g Thhalv10000428m.g Thhalv10000441m.g Thhalv10000450m.g Thhalv10000456m.g Thhalv10000474m.g Thhalv10000481m.g Thhalv10000488m.g Thhalv10000497m.g Thhalv10000508m.g Thhalv10000515m.g Thhalv10000535m.g Thhalv10000538m.g Thhalv10000544m.g Thhalv10000568m.g Thhalv10000574m.g
Thhalv10000580m.g Thhalv10000582m.g Thhalv10000595m.g Thhalv10000603m.g Thhalv10000618m.g Thhalv10000627m.g Thhalv10000634m.g Thhalv10000637m.g Thhalv10000638m.g Thhalv10000645m.g Thhalv10000651m.g Thhalv10000654m.g Thhalv10000657m.g Thhalv10000663m.g Thhalv10000673m.g Thhalv10000688m.g Thhalv10000691m.g Thhalv10000693m.g Thhalv10000704m.g Thhalv10000715m.g Thhalv10000722m.g Thhalv10000723m.g Thhalv10000726m.g Thhalv10000742m.g Thhalv10000755m.g
Thhalv10000756m.g Thhalv10000757m.g Thhalv10000760m.g Thhalv10000763m.g Thhalv10000767m.g Thhalv10000768m.g Thhalv10000774m.g Thhalv10000778m.g Thhalv10000782m.g Thhalv10000783m.g Thhalv10000786m.g Thhalv10000794m.g Thhalv10000795m.g Thhalv10000798m.g Thhalv10000800m.g Thhalv10000811m.g Thhalv10000817m.g Thhalv10000819m.g Thhalv10000821m.g Thhalv10000822m.g Thhalv10000825m.g Thhalv10000830m.g Thhalv10000835m.g Thhalv10000836m.g Thhalv10000848m.g
Thhalv10000855m.g Thhalv10000858m.g Thhalv10000862m.g Thhalv10000865m.g Thhalv10000874m.g Thhalv10000897m.g Thhalv10000898m.g Thhalv10000904m.g Thhalv10000905m.g Thhalv10000911m.g Thhalv10000915m.g Thhalv10000919m.g Thhalv10000924m.g Thhalv10000929m.g Thhalv10000932m.g Thhalv10000934m.g Thhalv10000948m.g Thhalv10000951m.g Thhalv10000960m.g Thhalv10000974m.g Thhalv10000976m.g Thhalv10000979m.g Thhalv10000981m.g Thhalv10000984m.g Thhalv10000991m.g
Thhalv10000993m.g Thhalv10000996m.g Thhalv10000999m.g Thhalv10001006m.g Thhalv10001009m.g Thhalv10001012m.g Thhalv10001024m.g Thhalv10001026m.g Thhalv10001031m.g Thhalv10001032m.g Thhalv10001036m.g Thhalv10001044m.g Thhalv10001047m.g Thhalv10001056m.g Thhalv10001057m.g Thhalv10001067m.g Thhalv10001070m.g Thhalv10001073m.g Thhalv10001082m.g Thhalv10001085m.g Thhalv10001088m.g Thhalv10001100m.g Thhalv10001107m.g Thhalv10001108m.g Thhalv10001120m.g
Thhalv10001154m.g Thhalv10001155m.g Thhalv10001156m.g Thhalv10001164m.g Thhalv10001171m.g Thhalv10001174m.g Thhalv10001175m.g Thhalv10001176m.g Thhalv10001182m.g Thhalv10001185m.g Thhalv10001193m.g Thhalv10001194m.g Thhalv10001201m.g Thhalv10001203m.g Thhalv10001206m.g Thhalv10001207m.g Thhalv10001210m.g Thhalv10001214m.g Thhalv10001236m.g Thhalv10001238m.g Thhalv10001241m.g Thhalv10001249m.g Thhalv10001267m.g Thhalv10001278m.g Thhalv10001281m.g
Thhalv10001282m.g Thhalv10001284m.g Thhalv10001290m.g Thhalv10001304m.g Thhalv10001307m.g Thhalv10001310m.g Thhalv10001314m.g Thhalv10001317m.g Thhalv10001324m.g Thhalv10001327m.g Thhalv10001330m.g Thhalv10001334m.g Thhalv10001335m.g Thhalv10001343m.g Thhalv10001352m.g Thhalv10001358m.g Thhalv10001359m.g Thhalv10001360m.g Thhalv10001363m.g Thhalv10001365m.g Thhalv10001366m.g Thhalv10001371m.g Thhalv10001374m.g Thhalv10001383m.g Thhalv10001384m.g
Thhalv10001389m.g Thhalv10001398m.g Thhalv10001416m.g Thhalv10001421m.g Thhalv10001422m.g Thhalv10001424m.g Thhalv10001427m.g Thhalv10001431m.g Thhalv10001432m.g Thhalv10001435m.g Thhalv10001436m.g Thhalv10001440m.g Thhalv10001449m.g Thhalv10001451m.g Thhalv10001459m.g Thhalv10001460m.g Thhalv10001462m.g Thhalv10001469m.g Thhalv10001474m.g Thhalv10001481m.g Thhalv10001485m.g Thhalv10001487m.g Thhalv10001498m.g Thhalv10001499m.g Thhalv10001508m.g
Thhalv10001510m.g Thhalv10001516m.g Thhalv10001517m.g Thhalv10001518m.g Thhalv10001520m.g Thhalv10001524m.g Thhalv10001531m.g Thhalv10001532m.g Thhalv10001533m.g Thhalv10001555m.g Thhalv10001558m.g Thhalv10001567m.g Thhalv10001574m.g Thhalv10001596m.g Thhalv10001605m.g Thhalv10001606m.g Thhalv10001618m.g Thhalv10001627m.g Thhalv10001636m.g Thhalv10001641m.g Thhalv10001643m.g Thhalv10001645m.g Thhalv10001649m.g Thhalv10001651m.g Thhalv10001660m.g
Thhalv10001664m.g Thhalv10001668m.g Thhalv10001675m.g Thhalv10001678m.g Thhalv10001685m.g Thhalv10001690m.g Thhalv10001691m.g Thhalv10001697m.g Thhalv10001702m.g Thhalv10001708m.g Thhalv10001716m.g Thhalv10001732m.g Thhalv10001749m.g Thhalv10001761m.g Thhalv10001765m.g Thhalv10001774m.g Thhalv10001776m.g Thhalv10001780m.g Thhalv10001785m.g Thhalv10001790m.g Thhalv10001792m.g Thhalv10001798m.g Thhalv10001802m.g Thhalv10001804m.g Thhalv10001805m.g
Thhalv10001811m.g Thhalv10001813m.g Thhalv10001814m.g Thhalv10001824m.g Thhalv10001831m.g Thhalv10001833m.g Thhalv10001835m.g Thhalv10001836m.g Thhalv10001843m.g Thhalv10001849m.g Thhalv10001858m.g Thhalv10001875m.g Thhalv10001879m.g Thhalv10001885m.g Thhalv10001891m.g Thhalv10001894m.g Thhalv10001895m.g Thhalv10001900m.g Thhalv10001902m.g Thhalv10001904m.g Thhalv10001913m.g Thhalv10001914m.g Thhalv10001917m.g Thhalv10001928m.g Thhalv10001932m.g
Thhalv10001933m.g Thhalv10001935m.g Thhalv10001937m.g Thhalv10001939m.g Thhalv10001950m.g Thhalv10001954m.g Thhalv10001957m.g Thhalv10001961m.g Thhalv10001964m.g Thhalv10001970m.g Thhalv10001974m.g Thhalv10001975m.g Thhalv10001984m.g Thhalv10001987m.g Thhalv10001995m.g Thhalv10002020m.g Thhalv10002032m.g Thhalv10002035m.g Thhalv10002044m.g Thhalv10002051m.g Thhalv10002057m.g Thhalv10002058m.g Thhalv10002064m.g Thhalv10002071m.g Thhalv10002073m.g
Thhalv10002077m.g Thhalv10002082m.g Thhalv10002087m.g Thhalv10002092m.g Thhalv10002102m.g Thhalv10002103m.g Thhalv10002111m.g Thhalv10002114m.g Thhalv10002116m.g Thhalv10002120m.g Thhalv10002126m.g Thhalv10002129m.g Thhalv10002143m.g Thhalv10002152m.g Thhalv10002190m.g Thhalv10002196m.g Thhalv10002204m.g Thhalv10002225m.g Thhalv10002226m.g Thhalv10002227m.g Thhalv10002234m.g Thhalv10002236m.g Thhalv10002253m.g Thhalv10002261m.g Thhalv10002268m.g
Thhalv10002269m.g Thhalv10002290m.g Thhalv10002303m.g Thhalv10002311m.g Thhalv10002333m.g Thhalv10002337m.g Thhalv10002341m.g Thhalv10002344m.g Thhalv10002375m.g Thhalv10002383m.g Thhalv10002385m.g Thhalv10002394m.g Thhalv10002397m.g Thhalv10002398m.g Thhalv10002416m.g Thhalv10002422m.g Thhalv10002427m.g Thhalv10002429m.g Thhalv10002430m.g Thhalv10002434m.g Thhalv10002437m.g Thhalv10002454m.g Thhalv10002455m.g Thhalv10002460m.g Thhalv10002468m.g
Thhalv10002478m.g Thhalv10002482m.g Thhalv10002483m.g Thhalv10002491m.g Thhalv10002515m.g Thhalv10002517m.g Thhalv10002519m.g Thhalv10002520m.g Thhalv10002525m.g Thhalv10002526m.g Thhalv10002536m.g Thhalv10002537m.g Thhalv10002540m.g Thhalv10002541m.g Thhalv10002543m.g Thhalv10002561m.g Thhalv10002573m.g Thhalv10002574m.g Thhalv10002583m.g Thhalv10002585m.g Thhalv10002586m.g Thhalv10002588m.g Thhalv10002589m.g Thhalv10002593m.g Thhalv10002605m.g
Thhalv10002606m.g Thhalv10002618m.g Thhalv10002619m.g Thhalv10002622m.g Thhalv10002626m.g Thhalv10002628m.g Thhalv10002632m.g Thhalv10002641m.g Thhalv10002643m.g Thhalv10002648m.g Thhalv10002649m.g Thhalv10002659m.g Thhalv10002692m.g Thhalv10002702m.g Thhalv10002703m.g Thhalv10002704m.g Thhalv10002711m.g Thhalv10002718m.g Thhalv10002727m.g Thhalv10002728m.g Thhalv10002732m.g Thhalv10002756m.g Thhalv10002766m.g Thhalv10002777m.g Thhalv10002804m.g
Thhalv10002813m.g Thhalv10002835m.g Thhalv10002840m.g Thhalv10002845m.g Thhalv10002849m.g Thhalv10002862m.g Thhalv10002867m.g Thhalv10002872m.g Thhalv10002878m.g Thhalv10002880m.g Thhalv10002882m.g Thhalv10002887m.g Thhalv10002892m.g Thhalv10002897m.g Thhalv10002900m.g Thhalv10002907m.g Thhalv10002921m.g Thhalv10002925m.g Thhalv10002926m.g Thhalv10002935m.g Thhalv10002944m.g Thhalv10002946m.g Thhalv10002964m.g Thhalv10002980m.g Thhalv10002995m.g
Thhalv10003006m.g Thhalv10003016m.g Thhalv10003020m.g Thhalv10003028m.g Thhalv10003040m.g Thhalv10003041m.g Thhalv10003075m.g Thhalv10003083m.g Thhalv10003086m.g Thhalv10003098m.g Thhalv10003109m.g Thhalv10003115m.g Thhalv10003116m.g Thhalv10003118m.g Thhalv10003119m.g Thhalv10003134m.g Thhalv10003136m.g Thhalv10003139m.g Thhalv10003150m.g Thhalv10003154m.g Thhalv10003159m.g Thhalv10003164m.g Thhalv10003166m.g Thhalv10003169m.g Thhalv10003172m.g
Thhalv10003173m.g Thhalv10003177m.g Thhalv10003178m.g Thhalv10003181m.g Thhalv10003186m.g Thhalv10003187m.g Thhalv10003191m.g Thhalv10003206m.g Thhalv10003209m.g Thhalv10003218m.g Thhalv10003226m.g Thhalv10003230m.g Thhalv10003238m.g Thhalv10003241m.g Thhalv10003243m.g Thhalv10003245m.g Thhalv10003250m.g Thhalv10003251m.g Thhalv10003252m.g Thhalv10003255m.g Thhalv10003256m.g Thhalv10003259m.g Thhalv10003264m.g Thhalv10003267m.g Thhalv10003289m.g
Thhalv10003294m.g Thhalv10003296m.g Thhalv10003297m.g Thhalv10003303m.g Thhalv10003304m.g Thhalv10003306m.g Thhalv10003309m.g Thhalv10003322m.g Thhalv10003324m.g Thhalv10003329m.g Thhalv10003331m.g Thhalv10003343m.g Thhalv10003345m.g Thhalv10003349m.g Thhalv10003353m.g Thhalv10003360m.g Thhalv10003370m.g Thhalv10003376m.g Thhalv10003378m.g Thhalv10003384m.g Thhalv10003397m.g Thhalv10003428m.g Thhalv10003431m.g Thhalv10003433m.g Thhalv10003436m.g
Thhalv10003453m.g Thhalv10003457m.g Thhalv10003466m.g Thhalv10003468m.g Thhalv10003474m.g Thhalv10003483m.g Thhalv10003488m.g Thhalv10003493m.g Thhalv10003495m.g Thhalv10003510m.g Thhalv10003512m.g Thhalv10003519m.g Thhalv10003521m.g Thhalv10003524m.g Thhalv10003526m.g Thhalv10003534m.g Thhalv10003537m.g Thhalv10003546m.g Thhalv10003548m.g Thhalv10003551m.g Thhalv10003553m.g Thhalv10003558m.g Thhalv10003560m.g Thhalv10003573m.g Thhalv10003575m.g
Thhalv10003577m.g Thhalv10003578m.g Thhalv10003580m.g Thhalv10003590m.g Thhalv10003603m.g Thhalv10003608m.g Thhalv10003615m.g Thhalv10003620m.g Thhalv10003626m.g Thhalv10003632m.g Thhalv10003635m.g Thhalv10003647m.g Thhalv10003648m.g Thhalv10003660m.g Thhalv10003666m.g Thhalv10003692m.g Thhalv10003693m.g Thhalv10003694m.g Thhalv10003703m.g Thhalv10003711m.g Thhalv10003712m.g Thhalv10003716m.g Thhalv10003720m.g Thhalv10003723m.g Thhalv10003726m.g
Thhalv10003728m.g Thhalv10003734m.g Thhalv10003739m.g Thhalv10003746m.g Thhalv10003757m.g Thhalv10003758m.g Thhalv10003759m.g Thhalv10003766m.g Thhalv10003767m.g Thhalv10003781m.g Thhalv10003783m.g Thhalv10003788m.g Thhalv10003797m.g Thhalv10003812m.g Thhalv10003813m.g Thhalv10003816m.g Thhalv10003818m.g Thhalv10003828m.g Thhalv10003829m.g Thhalv10003841m.g Thhalv10003843m.g Thhalv10003846m.g Thhalv10003859m.g Thhalv10003860m.g Thhalv10003864m.g
Thhalv10003869m.g Thhalv10003871m.g Thhalv10003878m.g Thhalv10003885m.g Thhalv10003894m.g Thhalv10003895m.g Thhalv10003901m.g Thhalv10003910m.g Thhalv10003911m.g Thhalv10003919m.g Thhalv10003920m.g Thhalv10003923m.g Thhalv10003928m.g Thhalv10003937m.g Thhalv10003939m.g Thhalv10003947m.g Thhalv10003948m.g Thhalv10003949m.g Thhalv10003963m.g Thhalv10003964m.g Thhalv10003965m.g Thhalv10003966m.g Thhalv10003977m.g Thhalv10003978m.g Thhalv10003979m.g
Thhalv10003983m.g Thhalv10003986m.g Thhalv10003996m.g Thhalv10004006m.g Thhalv10004010m.g Thhalv10004015m.g Thhalv10004018m.g Thhalv10004020m.g Thhalv10004028m.g Thhalv10004035m.g Thhalv10004038m.g Thhalv10004042m.g Thhalv10004055m.g Thhalv10004058m.g Thhalv10004059m.g Thhalv10004063m.g Thhalv10004066m.g Thhalv10004068m.g Thhalv10004071m.g Thhalv10004082m.g Thhalv10004087m.g Thhalv10004092m.g Thhalv10004094m.g Thhalv10004102m.g Thhalv10004104m.g
Thhalv10004112m.g Thhalv10004114m.g Thhalv10004121m.g Thhalv10004127m.g Thhalv10004145m.g Thhalv10004184m.g Thhalv10004190m.g Thhalv10004202m.g Thhalv10004206m.g Thhalv10004214m.g Thhalv10004215m.g Thhalv10004224m.g Thhalv10004230m.g Thhalv10004235m.g Thhalv10004236m.g Thhalv10004237m.g Thhalv10004239m.g Thhalv10004242m.g Thhalv10004244m.g Thhalv10004248m.g Thhalv10004251m.g Thhalv10004256m.g Thhalv10004261m.g Thhalv10004263m.g Thhalv10004272m.g
Thhalv10004276m.g Thhalv10004278m.g Thhalv10004293m.g Thhalv10004296m.g Thhalv10004303m.g Thhalv10004304m.g Thhalv10004310m.g Thhalv10004314m.g Thhalv10004315m.g Thhalv10004318m.g Thhalv10004319m.g Thhalv10004329m.g Thhalv10004340m.g Thhalv10004351m.g Thhalv10004374m.g Thhalv10004375m.g Thhalv10004382m.g Thhalv10004396m.g Thhalv10004418m.g Thhalv10004424m.g Thhalv10004425m.g Thhalv10004426m.g Thhalv10004440m.g Thhalv10004446m.g Thhalv10004447m.g
Thhalv10004455m.g Thhalv10004469m.g Thhalv10004479m.g Thhalv10004482m.g Thhalv10004487m.g Thhalv10004504m.g Thhalv10004526m.g Thhalv10004529m.g Thhalv10004536m.g Thhalv10004542m.g Thhalv10004544m.g Thhalv10004549m.g Thhalv10004550m.g Thhalv10004552m.g Thhalv10004558m.g Thhalv10004560m.g Thhalv10004562m.g Thhalv10004570m.g Thhalv10004583m.g Thhalv10004596m.g Thhalv10004612m.g Thhalv10004619m.g Thhalv10004621m.g Thhalv10004623m.g Thhalv10004624m.g
Thhalv10004626m.g Thhalv10004636m.g Thhalv10004638m.g Thhalv10004640m.g Thhalv10004648m.g Thhalv10004681m.g Thhalv10004684m.g Thhalv10004695m.g Thhalv10004696m.g Thhalv10004705m.g Thhalv10004709m.g Thhalv10004711m.g Thhalv10004714m.g Thhalv10004724m.g Thhalv10004727m.g Thhalv10004731m.g Thhalv10004734m.g Thhalv10004740m.g Thhalv10004745m.g Thhalv10004751m.g Thhalv10004752m.g Thhalv10004753m.g Thhalv10004766m.g Thhalv10004767m.g Thhalv10004779m.g
Thhalv10004784m.g Thhalv10004794m.g Thhalv10004796m.g Thhalv10004799m.g Thhalv10004808m.g Thhalv10004811m.g Thhalv10004813m.g Thhalv10004816m.g Thhalv10004818m.g Thhalv10004820m.g Thhalv10004823m.g Thhalv10004825m.g Thhalv10004837m.g Thhalv10004842m.g Thhalv10004844m.g Thhalv10004858m.g Thhalv10004864m.g Thhalv10004880m.g Thhalv10004881m.g Thhalv10004888m.g Thhalv10004892m.g Thhalv10004893m.g Thhalv10004896m.g Thhalv10004899m.g Thhalv10004900m.g
Thhalv10004904m.g Thhalv10004909m.g Thhalv10004918m.g Thhalv10004920m.g Thhalv10004921m.g Thhalv10004927m.g Thhalv10004929m.g Thhalv10004930m.g Thhalv10004932m.g Thhalv10004938m.g Thhalv10004939m.g Thhalv10004946m.g Thhalv10004949m.g Thhalv10004963m.g Thhalv10004965m.g Thhalv10004972m.g Thhalv10004973m.g Thhalv10004978m.g Thhalv10004981m.g Thhalv10004982m.g Thhalv10004985m.g Thhalv10004994m.g Thhalv10004996m.g Thhalv10005001m.g Thhalv10005009m.g
Thhalv10005018m.g Thhalv10005021m.g Thhalv10005027m.g Thhalv10005028m.g Thhalv10005031m.g Thhalv10005034m.g Thhalv10005040m.g Thhalv10005043m.g Thhalv10005056m.g Thhalv10005063m.g Thhalv10005065m.g Thhalv10005071m.g Thhalv10005077m.g Thhalv10005078m.g Thhalv10005081m.g Thhalv10005084m.g Thhalv10005090m.g Thhalv10005093m.g Thhalv10005097m.g Thhalv10005101m.g Thhalv10005103m.g Thhalv10005116m.g Thhalv10005123m.g Thhalv10005125m.g Thhalv10005132m.g
Thhalv10005135m.g Thhalv10005140m.g Thhalv10005144m.g Thhalv10005146m.g Thhalv10005152m.g Thhalv10005153m.g Thhalv10005155m.g Thhalv10005166m.g Thhalv10005167m.g Thhalv10005171m.g Thhalv10005172m.g Thhalv10005177m.g Thhalv10005184m.g Thhalv10005186m.g Thhalv10005196m.g Thhalv10005200m.g Thhalv10005205m.g Thhalv10005217m.g Thhalv10005221m.g Thhalv10005227m.g Thhalv10005235m.g Thhalv10005239m.g Thhalv10005244m.g Thhalv10005247m.g Thhalv10005254m.g
Thhalv10005255m.g Thhalv10005258m.g Thhalv10005263m.g Thhalv10005268m.g Thhalv10005285m.g Thhalv10005286m.g Thhalv10005289m.g Thhalv10005293m.g Thhalv10005294m.g Thhalv10005302m.g Thhalv10005306m.g Thhalv10005332m.g Thhalv10005337m.g Thhalv10005339m.g Thhalv10005347m.g Thhalv10005356m.g Thhalv10005357m.g Thhalv10005374m.g Thhalv10005376m.g Thhalv10005399m.g Thhalv10005402m.g Thhalv10005403m.g Thhalv10005413m.g Thhalv10005421m.g Thhalv10005426m.g
Thhalv10005428m.g Thhalv10005432m.g Thhalv10005446m.g Thhalv10005453m.g Thhalv10005455m.g Thhalv10005456m.g Thhalv10005457m.g Thhalv10005466m.g Thhalv10005469m.g Thhalv10005484m.g Thhalv10005487m.g Thhalv10005492m.g Thhalv10005505m.g Thhalv10005506m.g Thhalv10005507m.g Thhalv10005513m.g Thhalv10005514m.g Thhalv10005520m.g Thhalv10005524m.g Thhalv10005535m.g Thhalv10005537m.g Thhalv10005555m.g Thhalv10005556m.g Thhalv10005560m.g Thhalv10005569m.g
Thhalv10005573m.g Thhalv10005574m.g Thhalv10005582m.g Thhalv10005586m.g Thhalv10005590m.g Thhalv10005591m.g Thhalv10005602m.g Thhalv10005605m.g Thhalv10005606m.g Thhalv10005608m.g Thhalv10005613m.g Thhalv10005615m.g Thhalv10005631m.g Thhalv10005634m.g Thhalv10005649m.g Thhalv10005650m.g Thhalv10005657m.g Thhalv10005667m.g Thhalv10005679m.g Thhalv10005681m.g Thhalv10005684m.g Thhalv10005688m.g Thhalv10005698m.g Thhalv10005704m.g Thhalv10005707m.g
Thhalv10005715m.g Thhalv10005719m.g Thhalv10005720m.g Thhalv10005721m.g Thhalv10005724m.g Thhalv10005725m.g Thhalv10005728m.g Thhalv10005734m.g Thhalv10005742m.g Thhalv10005748m.g Thhalv10005749m.g Thhalv10005756m.g Thhalv10005757m.g Thhalv10005763m.g Thhalv10005766m.g Thhalv10005769m.g Thhalv10005785m.g Thhalv10005794m.g Thhalv10005797m.g Thhalv10005798m.g Thhalv10005815m.g Thhalv10005818m.g Thhalv10005822m.g Thhalv10005827m.g Thhalv10005836m.g
Thhalv10005840m.g Thhalv10005851m.g Thhalv10005852m.g Thhalv10005857m.g Thhalv10005858m.g Thhalv10005860m.g Thhalv10005861m.g Thhalv10005863m.g Thhalv10005867m.g Thhalv10005872m.g Thhalv10005880m.g Thhalv10005883m.g Thhalv10005884m.g Thhalv10005889m.g Thhalv10005904m.g Thhalv10005907m.g Thhalv10005922m.g Thhalv10005923m.g Thhalv10005929m.g Thhalv10005930m.g Thhalv10005932m.g Thhalv10005939m.g Thhalv10005943m.g Thhalv10005950m.g Thhalv10005952m.g
Thhalv10005960m.g Thhalv10005963m.g Thhalv10005967m.g Thhalv10005975m.g Thhalv10005986m.g Thhalv10005988m.g Thhalv10005993m.g Thhalv10005996m.g Thhalv10006007m.g Thhalv10006013m.g Thhalv10006021m.g Thhalv10006024m.g Thhalv10006026m.g Thhalv10006040m.g Thhalv10006043m.g Thhalv10006044m.g Thhalv10006052m.g Thhalv10006056m.g Thhalv10006062m.g Thhalv10006063m.g Thhalv10006069m.g Thhalv10006073m.g Thhalv10006074m.g Thhalv10006075m.g Thhalv10006080m.g
Thhalv10006086m.g Thhalv10006087m.g Thhalv10006099m.g Thhalv10006110m.g Thhalv10006114m.g Thhalv10006118m.g Thhalv10006122m.g Thhalv10006123m.g Thhalv10006141m.g Thhalv10006142m.g Thhalv10006143m.g Thhalv10006146m.g Thhalv10006165m.g Thhalv10006167m.g Thhalv10006171m.g Thhalv10006175m.g Thhalv10006176m.g Thhalv10006178m.g Thhalv10006181m.g Thhalv10006194m.g Thhalv10006200m.g Thhalv10006204m.g Thhalv10006210m.g Thhalv10006218m.g Thhalv10006220m.g
Thhalv10006223m.g Thhalv10006227m.g Thhalv10006233m.g Thhalv10006238m.g Thhalv10006239m.g Thhalv10006244m.g Thhalv10006247m.g Thhalv10006253m.g Thhalv10006256m.g Thhalv10006258m.g Thhalv10006264m.g Thhalv10006266m.g Thhalv10006285m.g Thhalv10006294m.g Thhalv10006298m.g Thhalv10006302m.g Thhalv10006308m.g Thhalv10006310m.g Thhalv10006311m.g Thhalv10006319m.g Thhalv10006329m.g Thhalv10006334m.g Thhalv10006337m.g Thhalv10006338m.g Thhalv10006346m.g
Thhalv10006358m.g Thhalv10006359m.g Thhalv10006361m.g Thhalv10006362m.g Thhalv10006369m.g Thhalv10006378m.g Thhalv10006396m.g Thhalv10006399m.g Thhalv10006402m.g Thhalv10006406m.g Thhalv10006409m.g Thhalv10006410m.g Thhalv10006413m.g Thhalv10006420m.g Thhalv10006424m.g Thhalv10006425m.g Thhalv10006426m.g Thhalv10006429m.g Thhalv10006433m.g Thhalv10006434m.g Thhalv10006440m.g Thhalv10006448m.g Thhalv10006452m.g Thhalv10006458m.g Thhalv10006460m.g
Thhalv10006469m.g Thhalv10006474m.g Thhalv10006490m.g Thhalv10006494m.g Thhalv10006502m.g Thhalv10006506m.g Thhalv10006507m.g Thhalv10006508m.g Thhalv10006512m.g Thhalv10006516m.g Thhalv10006526m.g Thhalv10006528m.g Thhalv10006538m.g Thhalv10006548m.g Thhalv10006550m.g Thhalv10006555m.g Thhalv10006556m.g Thhalv10006558m.g Thhalv10006559m.g Thhalv10006560m.g Thhalv10006561m.g Thhalv10006563m.g Thhalv10006565m.g Thhalv10006566m.g Thhalv10006568m.g
Thhalv10006579m.g Thhalv10006583m.g Thhalv10006587m.g Thhalv10006590m.g Thhalv10006594m.g Thhalv10006597m.g Thhalv10006605m.g Thhalv10006606m.g Thhalv10006609m.g Thhalv10006612m.g Thhalv10006620m.g Thhalv10006631m.g Thhalv10006632m.g Thhalv10006640m.g Thhalv10006644m.g Thhalv10006648m.g Thhalv10006651m.g Thhalv10006653m.g Thhalv10006660m.g Thhalv10006669m.g Thhalv10006670m.g Thhalv10006676m.g Thhalv10006677m.g Thhalv10006681m.g Thhalv10006689m.g
Thhalv10006694m.g Thhalv10006698m.g Thhalv10006702m.g Thhalv10006705m.g Thhalv10006712m.g Thhalv10006716m.g Thhalv10006718m.g Thhalv10006719m.g Thhalv10006721m.g Thhalv10006723m.g Thhalv10006725m.g Thhalv10006729m.g Thhalv10006732m.g Thhalv10006736m.g Thhalv10006737m.g Thhalv10006739m.g Thhalv10006740m.g Thhalv10006751m.g Thhalv10006753m.g Thhalv10006755m.g Thhalv10006761m.g Thhalv10006766m.g Thhalv10006779m.g Thhalv10006786m.g Thhalv10006794m.g
Thhalv10006806m.g Thhalv10006813m.g Thhalv10006819m.g Thhalv10006821m.g Thhalv10006828m.g Thhalv10006829m.g Thhalv10006835m.g Thhalv10006840m.g Thhalv10006846m.g Thhalv10006853m.g Thhalv10006861m.g Thhalv10006862m.g Thhalv10006864m.g Thhalv10006868m.g Thhalv10006881m.g Thhalv10006887m.g Thhalv10006889m.g Thhalv10006893m.g Thhalv10006895m.g Thhalv10006896m.g Thhalv10006900m.g Thhalv10006905m.g Thhalv10006912m.g Thhalv10006918m.g Thhalv10006930m.g
Thhalv10006944m.g Thhalv10006948m.g Thhalv10006949m.g Thhalv10006956m.g Thhalv10006957m.g Thhalv10006958m.g Thhalv10006969m.g Thhalv10006974m.g Thhalv10006988m.g Thhalv10006989m.g Thhalv10006991m.g Thhalv10007008m.g Thhalv10007022m.g Thhalv10007026m.g Thhalv10007028m.g Thhalv10007044m.g Thhalv10007045m.g Thhalv10007046m.g Thhalv10007049m.g Thhalv10007051m.g Thhalv10007053m.g Thhalv10007059m.g Thhalv10007061m.g Thhalv10007067m.g Thhalv10007069m.g
Thhalv10007074m.g Thhalv10007075m.g Thhalv10007085m.g Thhalv10007086m.g Thhalv10007087m.g Thhalv10007096m.g Thhalv10007102m.g Thhalv10007108m.g Thhalv10007111m.g Thhalv10007113m.g Thhalv10007116m.g Thhalv10007117m.g Thhalv10007118m.g Thhalv10007119m.g Thhalv10007120m.g Thhalv10007124m.g Thhalv10007136m.g Thhalv10007138m.g Thhalv10007149m.g Thhalv10007157m.g Thhalv10007161m.g Thhalv10007164m.g Thhalv10007165m.g Thhalv10007168m.g Thhalv10007169m.g
Thhalv10007171m.g Thhalv10007182m.g Thhalv10007198m.g Thhalv10007203m.g Thhalv10007209m.g Thhalv10007225m.g Thhalv10007228m.g Thhalv10007232m.g Thhalv10007235m.g Thhalv10007250m.g Thhalv10007256m.g Thhalv10007262m.g Thhalv10007270m.g Thhalv10007283m.g Thhalv10007294m.g Thhalv10007296m.g Thhalv10007300m.g Thhalv10007304m.g Thhalv10007305m.g Thhalv10007311m.g Thhalv10007318m.g Thhalv10007321m.g Thhalv10007323m.g Thhalv10007328m.g Thhalv10007330m.g
Thhalv10007332m.g Thhalv10007333m.g Thhalv10007340m.g Thhalv10007343m.g Thhalv10007351m.g Thhalv10007353m.g Thhalv10007355m.g Thhalv10007366m.g Thhalv10007370m.g Thhalv10007371m.g Thhalv10007373m.g Thhalv10007377m.g Thhalv10007379m.g Thhalv10007381m.g Thhalv10007386m.g Thhalv10007387m.g Thhalv10007390m.g Thhalv10007395m.g Thhalv10007399m.g Thhalv10007401m.g Thhalv10007402m.g Thhalv10007409m.g Thhalv10007411m.g Thhalv10007423m.g Thhalv10007431m.g
Thhalv10007432m.g Thhalv10007437m.g Thhalv10007439m.g Thhalv10007441m.g Thhalv10007443m.g Thhalv10007444m.g Thhalv10007446m.g Thhalv10007455m.g Thhalv10007459m.g Thhalv10007463m.g Thhalv10007464m.g Thhalv10007466m.g Thhalv10007474m.g Thhalv10007479m.g Thhalv10007491m.g Thhalv10007494m.g Thhalv10007495m.g Thhalv10007498m.g Thhalv10007504m.g Thhalv10007516m.g Thhalv10007519m.g Thhalv10007529m.g Thhalv10007533m.g Thhalv10007536m.g Thhalv10007538m.g
